Purine nucleoside salvage in Agrobacterium deltaense NCPPB 1641

Class: Purine metabolism. Proteins placed by automatic annotation (unreviewed entries).

Other members. Genes: punA (AGR7A_Cc290479, A0A1S7TQ46)
